Regulon: glysoja_018407 targets (part 1 of 2)
Species: Glycine soja
Database: PlantRegMap
Method: promoter motif matches that lie in conserved elements or pass the FunTFBS conservation filter

Targets with a functional binding site (FunTFBS) (436):
glysoja_042577, glysoja_012313, glysoja_020201, glysoja_002577, glysoja_010220, glysoja_000985, glysoja_034059, glysoja_027125, glysoja_032321, glysoja_019724, glysoja_019606, glysoja_043678, glysoja_022591, glysoja_033349, glysoja_025044, glysoja_047759, glysoja_010815, glysoja_011208, glysoja_026272, glysoja_001589, glysoja_036549, glysoja_046722, glysoja_001735, glysoja_016121, glysoja_014928,
glysoja_031878, glysoja_036970, glysoja_007752, glysoja_042750, glysoja_027023, glysoja_010680, glysoja_007249, glysoja_022420, glysoja_035798, glysoja_010326, glysoja_008824, glysoja_004689, glysoja_020546, glysoja_033770, glysoja_023852, glysoja_006913, glysoja_043904, glysoja_004814, glysoja_032314, glysoja_049183, glysoja_015401, glysoja_006536, glysoja_022769, glysoja_048924, glysoja_025364,
glysoja_027566, glysoja_035171, glysoja_004243, glysoja_033897, glysoja_021929, glysoja_029464, glysoja_013352, glysoja_014510, glysoja_007121, glysoja_033563, glysoja_011842, glysoja_049316, glysoja_020401, glysoja_024073, glysoja_003817, glysoja_021787, glysoja_022463, glysoja_030257, glysoja_034466, glysoja_043979, glysoja_014311, glysoja_011413, glysoja_020872, glysoja_030918, glysoja_003727,
glysoja_015233, glysoja_048971, glysoja_043837, glysoja_006759, glysoja_034464, glysoja_007168, glysoja_036708, glysoja_041904, glysoja_045868, glysoja_019759, glysoja_046054, glysoja_040729, glysoja_037635, glysoja_045025, glysoja_034190, glysoja_036276, glysoja_040143, glysoja_030080, glysoja_018121, glysoja_028532, glysoja_003530, glysoja_033970, glysoja_009038, glysoja_029687, glysoja_001450,
glysoja_014568, glysoja_020392, glysoja_049536, glysoja_030195, glysoja_036710, glysoja_037471, glysoja_018465, glysoja_011902, glysoja_000602, glysoja_021322, glysoja_021840, glysoja_047092, glysoja_044870, glysoja_005945, glysoja_046493, glysoja_035264, glysoja_013036, glysoja_021880, glysoja_013527, glysoja_015338, glysoja_024502, glysoja_025324, glysoja_042912, glysoja_017563, glysoja_028004,
glysoja_043262, glysoja_000285, glysoja_048467, glysoja_017275, glysoja_042994, glysoja_010339, glysoja_022467, glysoja_030517, glysoja_021557, glysoja_039682, glysoja_016108, glysoja_028018, glysoja_043606, glysoja_006634, glysoja_043425, glysoja_034392, glysoja_019662, glysoja_029902, glysoja_019469, glysoja_048761, glysoja_014974, glysoja_008415, glysoja_011788, glysoja_049592, glysoja_025206,
glysoja_011807, glysoja_027094, glysoja_020364, glysoja_046728, glysoja_041229, glysoja_021660, glysoja_040501, glysoja_027307, glysoja_017440, glysoja_008354, glysoja_018657, glysoja_013155, glysoja_038111, glysoja_031732, glysoja_021280, glysoja_037014, glysoja_045779, glysoja_017224, glysoja_014201, glysoja_036373, glysoja_022708, glysoja_038456, glysoja_014451, glysoja_016469, glysoja_039282,
glysoja_033292, glysoja_031609, glysoja_047963, glysoja_033790, glysoja_009921, glysoja_022058, glysoja_016055, glysoja_045078, glysoja_031778, glysoja_023158, glysoja_031182, glysoja_003775, glysoja_027126, glysoja_009849, glysoja_013050, glysoja_040374, glysoja_018127, glysoja_039408, glysoja_019616, glysoja_024332, glysoja_008634, glysoja_030848, glysoja_035198, glysoja_013321, glysoja_034371,
glysoja_024432, glysoja_008943, glysoja_014989, glysoja_012873, glysoja_009458, glysoja_039360, glysoja_003282, glysoja_003772, glysoja_014140, glysoja_015205, glysoja_021438, glysoja_015112, glysoja_047440, glysoja_038392, glysoja_047329, glysoja_025739, glysoja_021287, glysoja_023264, glysoja_028557, glysoja_028677, glysoja_002725, glysoja_015994, glysoja_032858, glysoja_041985, glysoja_012224,
glysoja_002093, glysoja_017422, glysoja_026816, glysoja_003944, glysoja_010686, glysoja_005899, glysoja_008814, glysoja_019708, glysoja_036223, glysoja_034307, glysoja_031028, glysoja_039152, glysoja_012216, glysoja_041416, glysoja_020368, glysoja_036494, glysoja_039502, glysoja_001771, glysoja_020111, glysoja_003630, glysoja_032587, glysoja_050196, glysoja_011031, glysoja_017591, glysoja_024138,
glysoja_002287, glysoja_018583, glysoja_047275, glysoja_007561, glysoja_036472, glysoja_035791, glysoja_020646, glysoja_030644, glysoja_009585, glysoja_002659, glysoja_045012, glysoja_041771, glysoja_048221, glysoja_033389, glysoja_018530, glysoja_008035, glysoja_004292, glysoja_000018, glysoja_017940, glysoja_017525, glysoja_038693, glysoja_035414, glysoja_031139, glysoja_046729, glysoja_036637,
glysoja_043052, glysoja_015421, glysoja_038186, glysoja_010881, glysoja_028055, glysoja_002754, glysoja_004114, glysoja_027938, glysoja_013090, glysoja_006507, glysoja_028122, glysoja_001822, glysoja_016079, glysoja_009583, glysoja_007672, glysoja_014152, glysoja_031701, glysoja_043510, glysoja_019879, glysoja_032307, glysoja_008236, glysoja_028638, glysoja_027917, glysoja_024710, glysoja_017308,
glysoja_001748, glysoja_034774, glysoja_020308, glysoja_006398, glysoja_017145, glysoja_022296, glysoja_023974, glysoja_008070, glysoja_007218, glysoja_039750, glysoja_040658, glysoja_003357, glysoja_030703, glysoja_014548, glysoja_025612, glysoja_036135, glysoja_014823, glysoja_045908, glysoja_013767, glysoja_004187, glysoja_022954, glysoja_037459, glysoja_016879, glysoja_044424, glysoja_031476,
glysoja_041429, glysoja_034194, glysoja_047209, glysoja_030718, glysoja_047962, glysoja_029238, glysoja_016381, glysoja_009626, glysoja_016867, glysoja_007495, glysoja_011602, glysoja_009284, glysoja_020014, glysoja_010602, glysoja_025761, glysoja_013087, glysoja_010207, glysoja_030354, glysoja_004486, glysoja_039028, glysoja_034637, glysoja_013682, glysoja_008357, glysoja_006340, glysoja_016118,
glysoja_014558, glysoja_009243, glysoja_038307, glysoja_038455, glysoja_047027, glysoja_016504, glysoja_027681, glysoja_045894, glysoja_035602, glysoja_020417, glysoja_036397, glysoja_012916, glysoja_035102, glysoja_026984, glysoja_012991, glysoja_012375, glysoja_034136, glysoja_039695, glysoja_031740, glysoja_007524, glysoja_017788, glysoja_010316, glysoja_014075, glysoja_023607, glysoja_024964,
glysoja_022099, glysoja_010613, glysoja_028919, glysoja_007517, glysoja_033300, glysoja_034366, glysoja_005995, glysoja_029305, glysoja_008104, glysoja_034470, glysoja_005946, glysoja_038526, glysoja_039658, glysoja_015929, glysoja_046877, glysoja_041617, glysoja_049482, glysoja_004844, glysoja_006116, glysoja_003854, glysoja_029235, glysoja_046295, glysoja_039391, glysoja_004148, glysoja_039607,
glysoja_032816, glysoja_039271, glysoja_021845, glysoja_029501, glysoja_043877, glysoja_021483, glysoja_016643, glysoja_042162, glysoja_000416, glysoja_047200, glysoja_025762, glysoja_024820, glysoja_026781, glysoja_020380, glysoja_047332, glysoja_039472, glysoja_043824, glysoja_000119, glysoja_030107, glysoja_019760, glysoja_003058, glysoja_040494, glysoja_034185, glysoja_011483, glysoja_031965,
glysoja_022662, glysoja_041564, glysoja_012819, glysoja_001427, glysoja_013174, glysoja_015263, glysoja_016120, glysoja_043457, glysoja_049972, glysoja_046855, glysoja_031924

Targets with a motif in a conserved element (1738):
glysoja_037590, glysoja_033237, glysoja_046208, glysoja_029677, glysoja_001017, glysoja_044291, glysoja_003482, glysoja_006553, glysoja_037594, glysoja_029898, glysoja_028127, glysoja_030770, glysoja_049758, glysoja_044490, glysoja_005193, glysoja_012951, glysoja_002055, glysoja_003845, glysoja_012902, glysoja_016113, glysoja_005499, glysoja_031165, glysoja_010907, glysoja_026348, glysoja_005932,
glysoja_016016, glysoja_015326, glysoja_028146, glysoja_009557, glysoja_032957, glysoja_046372, glysoja_017085, glysoja_013680, glysoja_020303, glysoja_026107, glysoja_030665, glysoja_048881, glysoja_026740, glysoja_013992, glysoja_049338, glysoja_010079, glysoja_047600, glysoja_049847, glysoja_008828, glysoja_002006, glysoja_018394, glysoja_012328, glysoja_013820, glysoja_045635, glysoja_026082,
glysoja_029353, glysoja_007640, glysoja_019998, glysoja_010157, glysoja_014445, glysoja_050225, glysoja_040521, glysoja_027599, glysoja_010160, glysoja_043438, glysoja_036309, glysoja_038892, glysoja_027042, glysoja_040879, glysoja_028283, glysoja_039128, glysoja_012766, glysoja_030519, glysoja_027064, glysoja_022580, glysoja_039819, glysoja_021802, glysoja_001533, glysoja_024588, glysoja_000184,
glysoja_001116, glysoja_047628, glysoja_025869, glysoja_018196, glysoja_026834, glysoja_012522, glysoja_023045, glysoja_020698, glysoja_018558, glysoja_035328, glysoja_007038, glysoja_037681, glysoja_002644, glysoja_011056, glysoja_004607, glysoja_021941, glysoja_004971, glysoja_046846, glysoja_008428, glysoja_039723, glysoja_026589, glysoja_021764, glysoja_049639, glysoja_044213, glysoja_014231,
glysoja_022724, glysoja_028275, glysoja_004274, glysoja_021831, glysoja_005626, glysoja_033566, glysoja_024687, glysoja_014304, glysoja_008727, glysoja_000106, glysoja_050012, glysoja_049674, glysoja_038069, glysoja_002490, glysoja_022677, glysoja_045541, glysoja_031794, glysoja_036242, glysoja_006812, glysoja_047476, glysoja_031741, glysoja_007738, glysoja_044388, glysoja_012306, glysoja_036405,
glysoja_007837, glysoja_044688, glysoja_026759, glysoja_015320, glysoja_027062, glysoja_002075, glysoja_024204, glysoja_017781, glysoja_019305, glysoja_029035, glysoja_025386, glysoja_010028, glysoja_012212, glysoja_008782, glysoja_025825, glysoja_000356, glysoja_024562, glysoja_032736, glysoja_008987, glysoja_009526, glysoja_033813, glysoja_031847, glysoja_007929, glysoja_001888, glysoja_017547,
glysoja_002949, glysoja_011032, glysoja_044859, glysoja_044357, glysoja_016900, glysoja_046055, glysoja_045601, glysoja_020046, glysoja_024931, glysoja_002223, glysoja_043516, glysoja_026458, glysoja_032526, glysoja_022371, glysoja_030038, glysoja_031049, glysoja_028461, glysoja_046847, glysoja_006915, glysoja_013350, glysoja_017429, glysoja_047879, glysoja_008017, glysoja_043798, glysoja_004306,
glysoja_029073, glysoja_018827, glysoja_009759, glysoja_031876, glysoja_038667, glysoja_006280, glysoja_028472, glysoja_027329, glysoja_025970, glysoja_010329, glysoja_035868, glysoja_004864, glysoja_013062, glysoja_002684, glysoja_025529, glysoja_049483, glysoja_039572, glysoja_017689, glysoja_014394, glysoja_039013, glysoja_046777, glysoja_006058, glysoja_010383, glysoja_027165, glysoja_043687,
glysoja_042670, glysoja_007701, glysoja_013449, glysoja_019858, glysoja_006515, glysoja_025943, glysoja_022589, glysoja_006960, glysoja_000682, glysoja_008573, glysoja_043121, glysoja_009527, glysoja_049571, glysoja_040794, glysoja_018445, glysoja_033119, glysoja_008376, glysoja_025396, glysoja_007750, glysoja_008749, glysoja_010289, glysoja_041120, glysoja_005686, glysoja_031231, glysoja_036668,
glysoja_026746, glysoja_024945, glysoja_009385, glysoja_011606, glysoja_043797, glysoja_045342, glysoja_020967, glysoja_006718, glysoja_049942, glysoja_013906, glysoja_022810, glysoja_014586, glysoja_034063, glysoja_032824, glysoja_041403, glysoja_018346, glysoja_049026, glysoja_002085, glysoja_002833, glysoja_047194, glysoja_006027, glysoja_047982, glysoja_032055, glysoja_031064, glysoja_012146,
glysoja_008352, glysoja_044217, glysoja_004621, glysoja_036967, glysoja_046044, glysoja_036348, glysoja_024241, glysoja_000997, glysoja_011862, glysoja_025032, glysoja_045263, glysoja_014920, glysoja_031055, glysoja_049879, glysoja_017717, glysoja_003461, glysoja_013812, glysoja_036818, glysoja_022014, glysoja_008307, glysoja_037419, glysoja_002808, glysoja_000057, glysoja_034239, glysoja_017258,
glysoja_040682, glysoja_042735, glysoja_012422, glysoja_016983, glysoja_035261, glysoja_046320, glysoja_001675, glysoja_007760, glysoja_038789, glysoja_016825, glysoja_043469, glysoja_034285, glysoja_032403, glysoja_033427, glysoja_037817, glysoja_015572, glysoja_035108, glysoja_046169, glysoja_039200, glysoja_022539, glysoja_029053, glysoja_024711, glysoja_045054, glysoja_029564, glysoja_002733,
glysoja_013690, glysoja_040447, glysoja_011026, glysoja_015602, glysoja_037339, glysoja_026767, glysoja_021410, glysoja_028566, glysoja_045625, glysoja_015623, glysoja_011000, glysoja_010253, glysoja_043005, glysoja_006125, glysoja_048365, glysoja_033929, glysoja_000471, glysoja_012368, glysoja_007299, glysoja_035074, glysoja_000984, glysoja_037863, glysoja_002565, glysoja_028026, glysoja_019791,
glysoja_022071, glysoja_013378, glysoja_016007, glysoja_013578, glysoja_002900, glysoja_049280, glysoja_017449, glysoja_034814, glysoja_012707, glysoja_013656, glysoja_047578, glysoja_002742, glysoja_016339, glysoja_012796, glysoja_016267, glysoja_028922, glysoja_031796, glysoja_004046, glysoja_018431, glysoja_021388, glysoja_023840, glysoja_035748, glysoja_048835, glysoja_028480, glysoja_003561,
glysoja_037458, glysoja_027818, glysoja_037426, glysoja_002222, glysoja_034081, glysoja_015037, glysoja_030026, glysoja_022719, glysoja_044355, glysoja_049328, glysoja_014738, glysoja_048926, glysoja_029207, glysoja_020938, glysoja_049515, glysoja_030714, glysoja_006292, glysoja_008015, glysoja_042988, glysoja_045450, glysoja_047478, glysoja_024741, glysoja_036366, glysoja_004530, glysoja_042044,
glysoja_035563, glysoja_029782, glysoja_027146, glysoja_017070, glysoja_043638, glysoja_045493, glysoja_023462, glysoja_010949, glysoja_022942, glysoja_032293, glysoja_033364, glysoja_039025, glysoja_007292, glysoja_032623, glysoja_005898, glysoja_029121, glysoja_014514, glysoja_048793, glysoja_002679, glysoja_029590, glysoja_024637, glysoja_006500, glysoja_026258, glysoja_021315, glysoja_014404,
glysoja_035124, glysoja_001752, glysoja_015132, glysoja_015785, glysoja_006156, glysoja_020817, glysoja_026223, glysoja_038412, glysoja_031399, glysoja_019397, glysoja_005481, glysoja_027647, glysoja_022334, glysoja_037523, glysoja_036656, glysoja_026968, glysoja_005775, glysoja_046747, glysoja_033122, glysoja_013141, glysoja_022749, glysoja_007794, glysoja_042891, glysoja_042061, glysoja_001171,
glysoja_001049, glysoja_011284, glysoja_031279, glysoja_045090, glysoja_014667, glysoja_049834, glysoja_027038, glysoja_001232, glysoja_048506, glysoja_023981, glysoja_019654, glysoja_010958, glysoja_015653, glysoja_012066, glysoja_032848, glysoja_025217, glysoja_027548, glysoja_008536, glysoja_001172, glysoja_000575, glysoja_021546, glysoja_025818, glysoja_002600, glysoja_029516, glysoja_036071,
glysoja_018572, glysoja_048123, glysoja_047058, glysoja_019700, glysoja_029638, glysoja_011871, glysoja_018483, glysoja_041017, glysoja_046049, glysoja_018118, glysoja_026159, glysoja_036749, glysoja_021017, glysoja_043772, glysoja_024559, glysoja_033487, glysoja_021292, glysoja_031172, glysoja_009622, glysoja_024368, glysoja_013753, glysoja_019474, glysoja_031963, glysoja_023510, glysoja_019603,
glysoja_016307, glysoja_011929, glysoja_025356, glysoja_029084, glysoja_014816, glysoja_018423, glysoja_044803, glysoja_012654, glysoja_011684, glysoja_042472, glysoja_030882, glysoja_032675, glysoja_044743, glysoja_000546, glysoja_004609, glysoja_008062, glysoja_015078, glysoja_002145, glysoja_049955, glysoja_003470, glysoja_020157, glysoja_030598, glysoja_017294, glysoja_031668, glysoja_026160,
glysoja_027032, glysoja_009455, glysoja_023812, glysoja_047936, glysoja_024518, glysoja_007266, glysoja_027939, glysoja_004377, glysoja_038977, glysoja_045465, glysoja_038464, glysoja_032309, glysoja_020459, glysoja_013490, glysoja_011733, glysoja_038642, glysoja_030955, glysoja_001586, glysoja_034197, glysoja_045657, glysoja_045865, glysoja_043525, glysoja_030668, glysoja_025947, glysoja_014141,
glysoja_035519, glysoja_041586, glysoja_022488, glysoja_027577, glysoja_017121, glysoja_028439, glysoja_027731, glysoja_022291, glysoja_019210, glysoja_034912, glysoja_021246, glysoja_020103, glysoja_004116, glysoja_030473, glysoja_002103, glysoja_020443, glysoja_002987, glysoja_013329, glysoja_011021, glysoja_019910, glysoja_032866, glysoja_022395, glysoja_004550, glysoja_006617, glysoja_008866,
glysoja_037964, glysoja_038169, glysoja_015797, glysoja_047926, glysoja_036574, glysoja_015116, glysoja_046147, glysoja_022057, glysoja_021063, glysoja_016609, glysoja_006469, glysoja_026836, glysoja_030454, glysoja_027227, glysoja_027528, glysoja_006619, glysoja_001524, glysoja_030492, glysoja_038860, glysoja_026322, glysoja_010550, glysoja_039059, glysoja_031653, glysoja_009631, glysoja_012578,
glysoja_039049, glysoja_048095, glysoja_011605, glysoja_045141, glysoja_003665, glysoja_025453, glysoja_000597, glysoja_047397, glysoja_001187, glysoja_003372, glysoja_047074, glysoja_024987, glysoja_019908, glysoja_035765, glysoja_029432, glysoja_011072, glysoja_020873, glysoja_041039, glysoja_024540, glysoja_020964, glysoja_005591, glysoja_034821, glysoja_025237, glysoja_034855, glysoja_010335,
glysoja_003371, glysoja_031167, glysoja_000639, glysoja_028051, glysoja_018976, glysoja_008208, glysoja_036628, glysoja_023081, glysoja_014014, glysoja_038946, glysoja_012910, glysoja_004321, glysoja_001607, glysoja_048982, glysoja_047028, glysoja_026924, glysoja_040040, glysoja_039022, glysoja_028302, glysoja_017518, glysoja_027667, glysoja_018132, glysoja_020928, glysoja_033442, glysoja_037554,
glysoja_001507, glysoja_031573, glysoja_017688, glysoja_012509, glysoja_011524, glysoja_021569, glysoja_045687, glysoja_029361, glysoja_003423, glysoja_031007, glysoja_033565, glysoja_011194, glysoja_017533, glysoja_029180, glysoja_000724, glysoja_035055, glysoja_035885, glysoja_003444, glysoja_019392, glysoja_011173, glysoja_007109, glysoja_025567, glysoja_046727, glysoja_017237, glysoja_005062
